Lysine biosynthesis in Kineothrix MB12-C1

Genome GCF_030863805.1 (Clostridia); 8 of 12 orthologous groups present.

- MetL1, Aspartate kinase (COG0527; EC 2.7.2.4): RBB56_RS13305 (WP_306719455.1, 439 aa)
  L-aspartate + ATP = 4-phospho-L-aspartate + ADP
- Asd, Aspartate-semialdehyde dehydrogenase (COG0136; EC 1.2.1.11): RBB56_RS00915 (WP_306720507.1, 361 aa)
  L-aspartate 4-semialdehyde + phosphate + NADP(+) = 4-phospho-L-aspartate + NADPH + H(+)
- DapA, 4-hydroxy-tetrahydrodipicolinate synthase (COG0329; EC 4.3.3.7): RBB56_RS02130 (WP_306720766.1, 294 aa), RBB56_RS03625 (WP_306721040.1, 301 aa)
  L-aspartate 4-semialdehyde + pyruvate = (2S,4S)-4-hydroxy-2,3,4,5-tetrahydrodipicolinate + H2O + H(+)
- DapB, 4-hydroxy-tetrahydrodipicolinate reductase (COG0289; EC 1.17.1.8): RBB56_RS02125 (WP_306720765.1, 253 aa)
  (1) (S)-2,3,4,5-tetrahydrodipicolinate + NAD(+) + H2O = (2S,4S)-4-hydroxy-2,3,4,5-tetrahydrodipicolinate + NADH + H(+). (2) (S)-2,3,4,5-tetrahydrodipicolinate + NADP(+) + H2O = (2S,4S)-4-hydroxy-2,3,4,5-tetrahydrodipicolinate + NADPH + H(+)
- DapF, Diaminopimelate epimerase (COG0253; EC 5.1.1.7): RBB56_RS13195 (WP_306719434.1, 279 aa)
  (2S,6S)-2,6-diaminopimelate = meso-2,6-diaminopimelate
- LysA, Diaminopimelate decarboxylase (COG0019; EC 4.1.1.20): RBB56_RS11435 (WP_306722136.1, 374 aa), RBB56_RS17640 (WP_306720256.1, 425 aa)
  meso-2,6-diaminopimelate + H(+) = L-lysine + CO2
- ARO8, 2-aminoadipate aminotransferase (COG1167; EC 2.6.1.39): RBB56_RS01050 (WP_306720532.1, 430 aa), RBB56_RS03895 (WP_306722086.1, 347 aa), RBB56_RS13355 (WP_306719465.1, 476 aa)
  L-2-aminoadipate + 2-oxoglutarate = 2-oxoadipate + L-glutamate
- Saccharopine reductase, EC 1.5.1.10 (COG1748): RBB56_RS11430 (WP_306719087.1, 400 aa)
Not found in this genome: DapD (COG2171), AbgB (COG1473), LysX (COG0189), Lys2b (COG3320)
